Pathway: Limonene and pinene degradation - Cronobacter universalis
KEGG pathway cui00903
Organism: Cronobacter universalis (Prokaryotes > Bacteria > Enterobacteria > Cronobacter)
Genes are placed on KEGG's reference pathway by orthology. The organism may not use every step.
Class: Metabolism > Metabolism of terpenoids and polyketides

Reactions:
(3S,6R)-6-Isopropenyl-3-methyl-2-oxo-oxepanone => (5R)-6-Hydroxy-5-isopropenyl-2-methylhexanoate. (3S,6R)-6-Isopropenyl-3-methyl-2-oxo-oxepanone + H2O <=> (5R)-6-Hydroxy-5-isopropenyl-2-methylhexanoate (R06391, EC 3.1.1.83). Catalysed by epsilon-lactone hydrolase: AFK65_08070.
(4R,7R)-4-Isopropenyl-7-methyl-2-oxo-oxepanone => (3R)-6-Hydroxy-3-isopropenyl-heptanoate. (4R,7R)-4-Isopropenyl-7-methyl-2-oxo-oxepanone + H2O <=> (3R)-6-Hydroxy-3-isopropenyl-heptanoate (R06390, EC 3.1.1.83). Catalysed by epsilon-lactone hydrolase: AFK65_08070.
(3S,6S)-6-Isopropenyl-3-methyl-2-oxo-oxepanone => (5S)-6-Hydroxy-5-isopropenyl-2-methylhexanoate. (3S,6S)-6-Isopropenyl-3-methyl-2-oxo-oxepanone + H2O <=> (5S)-6-Hydroxy-5-isopropenyl-2-methylhexanoate (R06393, EC 3.1.1.83). Catalysed by epsilon-lactone hydrolase: AFK65_08070.
(4S,7R)-4-Isopropenyl-7-methyl-2-oxo-oxepanone => (3S)-6-Hydroxy-3-isopropenyl-heptanoate. (4S,7R)-4-Isopropenyl-7-methyl-2-oxo-oxepanone + H2O <=> (3S)-6-Hydroxy-3-isopropenyl-heptanoate (R06392, EC 3.1.1.83). Catalysed by epsilon-lactone hydrolase: AFK65_08070.

Compounds on the reference map, across all species:
(S)-Limonene; (-)-trans-Carveol; (-)-Carvone; (-)-Perillyl alcohol; Perillyl aldehyde; (R)-Limonene; Limonene-1,2-epoxide; Limonene-1,2-diol; (+)-(S)-Carvone; (4R,6R)-cis-Carveol; (1R,2R,4R)-Dihydrocarveol; (1R,2S,4R)-Neo-dihydrocarveol; (1R,4R)-Dihydrocarvone; (1S,2S,4R)-Iso-dihydrocarveol; (1S,2R,4R)-Neoiso-dihydrocarveol; (1S,4R)-Iso-dihydrocarvone; (4R,7R)-4-Isopropenyl-7-methyl-2-oxo-oxepanone; (3S,6R)-6-Isopropenyl-3-methyl-2-oxo-oxepanone; (3R)-6-Hydroxy-3-isopropenyl-heptanoate; (3R)-3-Isopropenyl-6-oxoheptanoate; (5R)-6-Hydroxy-5-isopropenyl-2-methylhexanoate; (3R)-3-Isopropenyl-6-oxoheptanoyl-CoA; (4S,6S)-cis-Carveol; (+)-trans-Carveol; (1R,2S,4S)-Neoiso-dihydrocarveol; (1R,2R,4S)-Iso-dihydrocarveol; (1R,4S)-Iso-dihydrocarvone; (1S,2S,4S)-Dihydrocarveol; (4S,7R)-4-Isopropenyl-7-methyl-2-oxo-oxepanone; (1S,4S)-Dihydrocarvone; (1S,2R,4S)-Neo-dihydrocarveol; (3S)-6-Hydroxy-3-isopropenyl-heptanoate; (3S,6S)-6-Isopropenyl-3-methyl-2-oxo-oxepanone; (3S)-3-Isopropenyl-6-oxoheptanoate; (5S)-6-Hydroxy-5-isopropenyl-2-methylhexanoate; (3S)-3-Isopropenyl-6-oxoheptanoyl-CoA; Perillic acid; Perillyl-CoA; 2-Hydroxy-4-isopropenylcyclohexane-1-carboxyl-CoA; 4-Isopropenyl-2-oxy-cyclohexanecarboxyl-CoA; 3-Isopropenylpimelyl-CoA; (1S,4R)-1-Hydroxy-2-oxolimonene; (4R)-7-Hydroxy-4-isopropenyl-7-methyl-2-oxo-oxepanone; (4S)-Limonene-1,2-epoxide; (1R,2R,4S)-Limonene-1,2-diol; (1R,4S)-1-Hydroxy-2-oxolimonene; (4S)-7-Hydroxy-4-isopropenyl-7-methyl-2-oxo-oxepanone
